Organism: Erigeron canadensis
Source: MapMan bin assignment (PLAZA 5.0)

Genes assigned to this bin (2):
- ECA238G1210
- ECA233G3351

MapMan bin: RNA processing > organelle machinery > plastidial mRNA stabilisation > ribonucleoprotein (CP29)
Identifier: 16.11.2.1
Parent bin: RNA processing > organelle machinery > plastidial mRNA stabilisation
